Iron-sulfur cluster biosynthesis in Thermosediminibacter litoriperuensis

Class: Cofactor biosynthesis. Proteins placed by automatic annotation (unreviewed entries).

Member: cysteine desulfurase (EC 2.8.1.7). Genes: iscS (LZ11_00060, A0A5S5AZI2)
  (sulfur carrier)-H + L-cysteine = (sulfur carrier)-SH + L-alanine [RHEA:43892]
